Cysteine and methionine metabolism - Paraburkholderia tropica
KEGG pathway ptro00270
Organism: Paraburkholderia tropica (Prokaryotes > Bacteria > Betaproteobacteria > Paraburkholderia)
Genes are placed on KEGG's reference pathway by orthology. The organism may not use every step.
Class: Metabolism > Amino acid metabolism

Cysteine and methionine are sulfur-containing amino acids. Cysteine is synthesized from serine through different pathways in different organism groups. In bacteria and plants, cysteine is converted from serine (via acetylserine) by transfer of hydrogen sulfide. In animals, methionine-derived homocysteine is used as sulfur source and its condensation product with serine (cystathionine) is converted to cysteine. Cysteine is metabolized to pyruvate in multiple routes. Methionine is an essential amino acid, which animals cannot synthesize. In bacteria and plants, methionine is synthesized from aspartate. S-Adenosylmethionine (SAM), synthesized from methionine and ATP, is a methyl group donor in many important transfer reactions including DNA methylation for regulation of gene expression. SAM may also be used to regenerate methionine in the methionine salvage pathway.

## Methionine biosynthesis, aspartate => homoserine => methionine (module M00017, partly present)
Step 1: L-Aspartate => 4-Phospho-L-aspartate. ATP + L-Aspartate <=> ADP + 4-Phospho-L-aspartate (R00480, EC 2.7.2.4). Catalysed by aspartate kinase: G5S35_06215.
Step 2: 4-Phospho-L-aspartate => L-Aspartate 4-semialdehyde. L-Aspartate 4-semialdehyde + Orthophosphate + NADP+ <=> 4-Phospho-L-aspartate + NADPH + H+ (R02291, EC 1.2.1.11). Catalysed by aspartate-semialdehyde dehydrogenase: asd (G5S35_22050), asd (G5S35_38080).
Step 3: L-Aspartate 4-semialdehyde <=> L-Homoserine. L-Homoserine + NAD+ <=> L-Aspartate 4-semialdehyde + NADH + H+ (R01773, EC 1.1.1.3). Catalysed by homoserine dehydrogenase: G5S35_07845. Alternatively: L-Homoserine + NADP+ <=> L-Aspartate 4-semialdehyde + NADPH + H+ (R01775, EC 1.1.1.3). Catalysed by homoserine dehydrogenase: G5S35_07845.
Step 4: L-Homoserine <=> O-Succinyl-L-homoserine. Succinyl-CoA + L-Homoserine <=> CoA + O-Succinyl-L-homoserine (R01777, EC 2.3.1.46). Catalysed by homoserine O-acetyltransferase/O-succinyltransferase: G5S35_00260.
Step 5: O-Succinyl-L-homoserine => L-Cystathionine. Reaction R03260. No gene is listed for this step.
Step 6: From the product of step 3: L-Homoserine => O-Phospho-L-homoserine. Reaction R01771. No gene is listed for this step.
Step 7: O-Phospho-L-homoserine => L-Cystathionine. Reaction R13363. No gene is listed for this step.
Step 8: L-Cystathionine => L-Homocysteine. L-Cystathionine + H2O <=> L-Homocysteine + Ammonia + Pyruvate (R01286, EC 4.4.1.13). Catalysed by cysteine-S-conjugate beta-lyase: G5S35_07580.
Step 9: L-Homocysteine => L-Methionine. 5-Methyltetrahydrofolate + L-Homocysteine <=> Tetrahydrofolate + L-Methionine (R00946, EC 2.1.1.13). Catalysed by 5-methyltetrahydrofolate--homocysteine methyltransferase: metH (G5S35_00855), G5S35_00860. Alternatively: 5-Methyltetrahydropteroyltri-L-glutamate + L-Homocysteine <=> Tetrahydropteroyltri-L-glutamate + L-Methionine (R04405, EC 2.1.1.14). Catalysed by 5-methyltetrahydropteroyltriglutamate--homocysteine methyltransferase: G5S35_22960, metE (G5S35_32570).

## Methionine degradation (module M00035, partly present)
Step 1: L-Methionine => S-Adenosyl-L-methionine. Orthophosphate + Diphosphate + S-Adenosyl-L-methionine <=> ATP + L-Methionine + H2O (R00177, EC 2.5.1.6). Catalysed by S-adenosylmethionine synthetase: G5S35_00350.
Step 2: S-Adenosyl-L-methionine => S-Adenosyl-L-homocysteine. S-Adenosyl-L-methionine + DNA cytosine <=> S-Adenosyl-L-homocysteine + 5-Methylcytosine in DNA (R04858, EC 2.1.1.37). Catalysed by DNA (cytosine-5)-methyltransferase 1: vsr (G5S35_03850), G5S35_03880, G5S35_17745.
Step 3: S-Adenosyl-L-homocysteine => L-Homocysteine. S-Adenosyl-L-homocysteine + H2O <=> Adenosine + L-Homocysteine (R00192, EC 3.13.2.1). Catalysed by adenosylhomocysteinase: G5S35_13830.
Step 4: L-Serine + L-Homocysteine => L-Cystathionine. Reaction R01290. No gene is listed for this step.

## Further reactions
* S-Adenosylmethioninamine => 5'-Methylthioadenosine. S-Adenosylmethioninamine + Putrescine <=> 5'-Methylthioadenosine + Spermidine (R01920, EC 2.5.1.16). Catalysed by spermidine synthase: speE (G5S35_01840).
* 5'-Methylthioadenosine => 5-Methylthio-D-ribose. 5'-Methylthioadenosine + H2O <=> Adenine + 5-Methylthio-D-ribose (R01401, EC 3.2.2.9). Catalysed by adenosylhomocysteine nucleosidase: G5S35_05260.
* 5'-Methylthioadenosine => S-Methyl-5-thio-D-ribose 1-phosphate. 5'-Methylthioadenosine + Orthophosphate <=> Adenine + S-Methyl-5-thio-D-ribose 1-phosphate (R01402, EC 2.4.2.28). Catalysed by purine-nucleoside/S-methyl-5'-thioadenosine phosphorylase / adenosine deaminase: pgeF (G5S35_07630).
* 4-Methylthio-2-oxobutanoic acid => L-Methionine. 4-Methylthio-2-oxobutanoic acid + L-Glutamate <=> L-Methionine + 2-Oxoglutarate (R07396, EC 2.6.1.57). Catalysed by aromatic-amino-acid transaminase: G5S35_06635, G5S35_09540.
* S-Adenosyl-L-homocysteine => S-Ribosyl-L-homocysteine. S-Adenosyl-L-homocysteine + H2O <=> S-Ribosyl-L-homocysteine + Adenine (R00194, EC 3.2.2.9). Catalysed by adenosylhomocysteine nucleosidase: G5S35_05260.
* L-Serine <=> O-Acetyl-L-serine. L-Serine + Acetyl-CoA <=> O-Acetyl-L-serine + CoA (R00586, EC 2.3.1.30). Catalysed by serine O-acetyltransferase: cysE (G5S35_06170), G5S35_16310, G5S35_28370.
* Methanethiol => L-Methionine. O-Acetyl-L-homoserine + Methanethiol <=> L-Methionine + Acetate (R00651, EC 2.5.1.49). Catalysed by O-acetylhomoserine (thiol)-lyase: G5S35_05335.
* S-Adenosyl-L-methionine => N-Acyl-L-homoserine lactone + 5'-Methylthioadenosine. Acyl-[acyl-carrier protein] + S-Adenosyl-L-methionine <=> Acyl-carrier protein + 5'-Methylthioadenosine + N-Acyl-L-homoserine lactone (R08940, EC 2.3.1.184). Catalysed by acyl homoserine lactone synthase: G5S35_16335; acyl homoserine lactone synthase: G5S35_31235.
* L-Homoserine => O-Acetyl-L-homoserine. Acetyl-CoA + L-Homoserine <=> CoA + O-Acetyl-L-homoserine (R01776, EC 2.3.1.31). Catalysed by homoserine O-acetyltransferase/O-succinyltransferase: G5S35_00260.
* O-Acetyl-L-homoserine => L-Homocysteine. O-Acetyl-L-homoserine + Hydrogen sulfide <=> L-Homocysteine + Acetate (R01287, EC 2.5.1.49). Catalysed by O-acetylhomoserine (thiol)-lyase: G5S35_05335.
* O-Acetyl-L-homoserine => L-Homocysteine. O-Acetyl-L-homoserine + Thiosulfate + Thioredoxin + H+ <=> L-Homocysteine + Sulfite + Thioredoxin disulfide + Acetate (R02026). Catalysed by O-acetylhomoserine (thiol)-lyase: G5S35_05335.
* 2-Oxobutanoate <=> (S)-2-Aminobutanoate. (S)-2-Aminobutanoate + 2-Oxoglutarate <=> 2-Oxobutanoate + L-Glutamate (R10991, EC 2.6.1.42). Catalysed by branched-chain amino acid aminotransferase: G5S35_28795.
* (S)-2-Aminobutanoate => gamma-L-Glutamyl-L-2-aminobutyrate. ATP + L-Glutamate + (S)-2-Aminobutanoate <=> ADP + Orthophosphate + gamma-L-Glutamyl-L-2-aminobutyrate (R10993, EC 6.3.2.2). Catalysed by glutamate---cysteine ligase: gshA (G5S35_01200), G5S35_14710.
* gamma-L-Glutamyl-L-2-aminobutyrate => Ophthalmate. ATP + gamma-L-Glutamyl-L-2-aminobutyrate + Glycine <=> ADP + Orthophosphate + Ophthalmate (R10994, EC 6.3.2.3). Catalysed by glutathione synthase: gshB (G5S35_01205).
* O-Succinyl-L-homoserine => L-Homocysteine. O-Succinyl-L-homoserine + Hydrogen sulfide <=> L-Homocysteine + Succinate (R01288, EC 2.5.1.-). Catalysed by O-succinylhomoserine sulfhydrylase: G5S35_22115.
* L-Cysteine <=> Pyruvate. L-Cysteine + H2O <=> Hydrogen sulfide + Pyruvate + Ammonia (R00782, EC 4.4.1.13). Catalysed by cysteine-S-conjugate beta-lyase: G5S35_07580.
* 3-Sulfino-L-alanine <=> L-Alanine + Sulfur dioxide (R00863, EC 4.1.1.12). Catalysed by aspartate 4-decarboxylase: G5S35_02720.
* 3-Sulfino-L-alanine => 3-Sulfinylpyruvate. 3-Sulfino-L-alanine + 2-Oxoglutarate <=> 3-Sulfinylpyruvate + L-Glutamate (R02619, EC 2.6.1.1). Catalysed by aspartate aminotransferase: G5S35_18245, G5S35_24245.
* Mercaptopyruvate => 3-Mercaptolactate. 3-Mercaptolactate + NAD+ <=> Mercaptopyruvate + NADH + H+ (R03104, EC 1.1.1.27). Catalysed by L-lactate dehydrogenase: G5S35_18435.
* Mercaptopyruvate => Pyruvate. Mercaptopyruvate + Thioredoxin <=> Hydrogen sulfide + Pyruvate + Thioredoxin disulfide (R03105, EC 2.8.1.2). Catalysed by thiosulfate/3-mercaptopyruvate sulfurtransferase: G5S35_22525, G5S35_28770.
* L-Cysteine <=> Mercaptopyruvate. L-Cysteine + 2-Oxoglutarate <=> Mercaptopyruvate + Glutamate (R00896, EC 2.6.1.1). Catalysed by aspartate aminotransferase: G5S35_18245, G5S35_24245.
* L-Cysteate <=> 3-Sulfopyruvate. L-Cysteate + 2-Oxoglutarate <=> 3-Sulfopyruvate + L-Glutamate (R02433, EC 2.6.1.1). Catalysed by aspartate aminotransferase: G5S35_18245, G5S35_24245.
* L-Cysteate => HSO3- + Pyruvate. L-Cysteate + H2O <=> Pyruvate + HSO3- + Ammonia (R07634, EC 4.4.1.25). Catalysed by L-cysteate sulfo-lyase: G5S35_24805.
* L-Cysteine <=> D-Cysteine (R00903, EC 5.1.1.10). Catalysed by amino-acid racemase: G5S35_05765.
* L-Cystine => Thiocysteine. L-Cystine + H2O <=> Pyruvate + Ammonia + Thiocysteine (R02408, EC 4.4.1.13). Catalysed by cysteine-S-conjugate beta-lyase: G5S35_07580.
* L-Serine => Dehydroalanine. L-Serine <=> Dehydroalanine + H2O (R00590, EC 4.3.1.17). Catalysed by L-serine dehydratase: G5S35_14355, G5S35_22625.
* O-Phospho-L-serine <=> 3-Phosphonooxypyruvate. O-Phospho-L-serine + 2-Oxoglutarate <=> 3-Phosphonooxypyruvate + L-Glutamate (R04173, EC 2.6.1.52). Catalysed by phosphoserine aminotransferase: serC (G5S35_10480), serC (G5S35_24280).
* 3-Phosphonooxypyruvate <=> 3-Phospho-D-glycerate. 3-Phospho-D-glycerate + NAD+ <=> 3-Phosphonooxypyruvate + NADH + H+ (R01513, EC 1.1.1.95). Catalysed by D-3-phosphoglycerate dehydrogenase / 2-oxoglutarate reductase: G5S35_00090, G5S35_23870, G5S35_31520, G5S35_34160.
* O-Acetyl-L-serine => S-Sulfo-L-cysteine. O-Acetyl-L-serine + Thiosulfate <=> S-Sulfo-L-cysteine + Acetate (R03132, EC 2.5.1.144). Catalysed by S-sulfo-L-cysteine synthase (O-acetyl-L-serine-dependent): cysM (G5S35_10410).
* L-Methionine S-oxide => L-Methionine. L-Methionine + Thioredoxin disulfide + H2O <=> L-Methionine S-oxide + Thioredoxin (R02025, EC 1.8.4.14). Catalysed by L-methionine (R)-S-oxide reductase: G5S35_36840.
* (2R)-3-Sulfolactate <=> 3-Sulfopyruvate. (2R)-3-Sulfolactate + NAD+ <=> 3-Sulfopyruvate + NADH + H+ (R07136, EC 1.1.1.37). Catalysed by malate dehydrogenase: G5S35_21950.
* D-Cysteate + H2O <=> Pyruvate + HSO3- + Ammonia (R13759). Catalysed by L-cysteate sulfo-lyase: G5S35_24805.

## Compounds on the reference map, across all species
S-Adenosyl-L-methionine; S-Adenosyl-L-homocysteine; Pyruvate; L-Alanine; L-Aspartate; Glutathione; Sulfate; L-Serine; L-Methionine; Sulfite; L-Cysteine; 2-Oxobutanoate; L-Homocysteine; 5'-Methylthioadenosine; 3-Phospho-D-glycerate; L-Homoserine; Hydrogen sulfide; Methanethiol; L-Aspartate 4-semialdehyde; L-Cystine; L-Cysteate; 3-Sulfino-L-alanine; D-Cysteine; Mercaptopyruvate; O-Acetyl-L-serine; O-Phospho-L-serine; O-Acetyl-L-homoserine; O-Phospho-L-homoserine; O-Succinyl-L-homoserine; S-Adenosylmethioninamine; 4-Methylthio-2-oxobutanoic acid; 1-Aminocyclopropane-1-carboxylate; L-Homocystine; Thiocysteine; Dehydroalanine; L-Cystathionine; (S)-2-Aminobutanoate; L-Methionine S-oxide; 4-Phospho-L-aspartate; 5-Methylthio-D-ribose; N-Formylmethionine; 3-Phosphonooxypyruvate; S-Inosyl-L-homocysteine; S-Ribosyl-L-homocysteine; S-Methyl-5-thio-D-ribose 1-phosphate; S-Methyl-5-thio-D-ribulose 1-phosphate; Nicotianamine; Aminoacyl-L-methionine; S-Glutathionyl-L-cysteine; 3-Sulfinylpyruvate; 3-Sulfopyruvate; 3-Mercaptolactate; S-Sulfo-L-cysteine; Ethylene; 3-(Methylthio)propanoate; Sulfur dioxide; 1-Deoxy-D-xylulose 5-phosphate; HSO3-; (S)-3-Sulfolactate; (2R)-3-Sulfolactate; 1,2-Dihydroxy-5-(methylthio)pent-1-en-3-one; 2,3-Diketo-5-methylthiopentyl-1-phosphate; 2-Hydroxy-3-keto-5-methylthiopentenyl-1-phosphate; N-Acyl-L-homoserine lactone; 5'-S-Methyl-5'-thioinosine; gamma-L-Glutamyl-L-2-aminobutyrate; Ophthalmate; S-Methyl-1-thio-D-xylulose 5-phosphate

## Related pathways
* Glycolysis / Gluconeogenesis; Alanine, aspartate and glutamate metabolism; Glycine, serine and threonine metabolism; Valine, leucine and isoleucine biosynthesis; Taurine and hypotaurine metabolism; Glutathione metabolism; Pyruvate metabolism; Propanoate metabolism; Pantothenate and CoA biosynthesis; Terpenoid backbone biosynthesis; Sulfur metabolism
